# Cobalamin transport and metabolism - Cuniculiplasma divulgatum
KEGG pathway cdiv04980
Organism: Cuniculiplasma divulgatum (Prokaryotes > Archaea > Thermoplasmatota > Cuniculiplasma)
Projected from a reference pathway through KEGG orthologs, so not all of it need apply to this organism.
Class: Organismal Systems > Digestive system

[Interactions and regulation (reference wiring, genes placed by orthology)]
- Key: -> activation, -| inhibition, => induced expression, =| repressed expression, --- binding, -+- dissociation, ..> indirect effect, -/- lost interaction, ... state change.
- CPM_1878 [MMAB] -> Cob(II)alamin (binding/association)
- Cobamide coenzyme --- CPM_0922 [MMAA]

[Genes]
- CPM_1878: cob(I)alamin adenosyltransferase [K00798; EC 2.5.1.17]
- CPM_0922: G-protein chaperone of isobutyryl-CoA mutase [K07588; EC 3.6.5.-]
